# Ascorbate and aldarate metabolism - Rhizobium anhuiense bv. trifolii
KEGG pathway raw00053
Organism: Rhizobium anhuiense bv. trifolii (Prokaryotes > Bacteria > Alphaproteobacteria > Rhizobium)
Projected from a reference pathway through KEGG orthologs, so not all of it need apply to this organism.
Class: Metabolism > Carbohydrate metabolism

## UDP-GlcA/GalA biosynthesis, UDP-Glc => UDP-GlcA => UDP-GalA (module M00999, complete in this genome)
Step 1: UDP-glucose => UDP-glucuronate. UDP-glucose + H2O + 2 NAD+ <=> UDP-glucuronate + 2 NADH + 2 H+ (R00286, EC 1.1.1.22). Catalysed by UDPglucose 6-dehydrogenase: NE851_27905.
Step 2: UDP-glucuronate <=> UDP-D-galacturonate (R01385, EC 5.1.3.6). Catalysed by UDP-glucuronate 4-epimerase: NE851_27955.

## Further reactions
L-Gulonate <=> L-Gulono-1,4-lactone. L-Gulono-1,4-lactone + H2O <=> L-Gulonate (R02933, EC 3.1.1.17). Catalysed by gluconolactonase: NE851_06275, NE851_06455, NE851_30440.
L-Galactose => L-Galactono-1,4-lactone. L-Galactose + NAD+ <=> L-Galactono-1,4-lactone + NADH + H+ (R07675, EC 1.1.1.122). Catalysed by D-threo-aldose 1-dehydrogenase: NE851_08205, NE851_12575.
D-Glucuronolactone <=> D-Glucarate. D-Glucuronolactone + NAD+ + 2 H2O <=> D-Glucarate + NADH + H+ (R02957, EC 1.2.1.3). Catalysed by aldehyde dehydrogenase (NAD+): NE851_02025, NE851_07990, NE851_22615, NE851_34235.
5-Dehydro-4-deoxy-D-glucarate <=> 2,5-Dioxopentanoate. 5-Dehydro-4-deoxy-D-glucarate <=> 2,5-Dioxopentanoate + H2O + CO2 (R02279, EC 4.2.1.41). Catalysed by 5-dehydro-4-deoxyglucarate dehydratase: kdgD (NE851_20530).
2,5-Dioxopentanoate <=> 2-Oxoglutarate. 2,5-Dioxopentanoate + NADP+ + H2O <=> 2-Oxoglutarate + NADPH + H+ (R00264, EC 1.2.1.3). Catalysed by aldehyde dehydrogenase (NAD+): NE851_02025, NE851_07990, NE851_22615, NE851_34235.
D-Galacturonate => D-Galactaro-1,5-lactone. D-Galacturonate + NAD+ <=> D-Galactaro-1,5-lactone + NADH + H+ (R10841, EC 1.1.1.203). Catalysed by uronate dehydrogenase: NE851_34395, NE851_35080.
L-Arabinonate <=> 2-Dehydro-3-deoxy-L-arabinonate. L-Arabinonate <=> 2-Dehydro-3-deoxy-L-arabinonate + H2O (R02522, EC 4.2.1.25). Catalysed by L-arabonate dehydrase: araD (NE851_27510).
3-Dehydro-L-gulonate => 3-Dehydro-L-gulonate 6-phosphate. 3-Dehydro-L-gulonate + ATP <=> 3-Dehydro-L-gulonate 6-phosphate + ADP (R07127, EC 2.7.1.53). Catalysed by L-xylulokinase: NE851_34960.

## Modules complete in this genome
UDP-GlcA/GalA biosynthesis, UDP-Glc => UDP-GlcA => UDP-GalA (M00999)
